A KEGG organism pathway
Organism: Flavobacterium commune (Prokaryotes > Bacteria > Bacteroidota > Flavobacterium)
Projected from a reference pathway through KEGG orthologs, so not all of it need apply to this organism.

Reaction sequence 1 (genes listed for only part of it)
Step 1: Propanoyl-CoA => (S)-Methylmalonyl-CoA. Reaction R01859. No gene is listed for this step.
Step 2: (S)-Methylmalonyl-CoA <=> (R)-Methylmalonyl-CoA. (R)-Methylmalonyl-CoA <=> (S)-Methylmalonyl-CoA (R02765, EC 5.1.99.1). Catalysed by methylmalonyl-CoA/ethylmalonyl-CoA epimerase: BIW12_07595.
Step 3: (R)-Methylmalonyl-CoA <=> Succinyl-CoA (R00833, EC 5.4.99.2). Catalysed by methylmalonyl-CoA mutase: BIW12_11085, BIW12_11095.

Further reactions
L-Leucine <=> 4-Methyl-2-oxopentanoate. L-Leucine + 2-Oxoglutarate <=> 4-Methyl-2-oxopentanoate + L-Glutamate (R01090, EC 2.6.1.42). Catalysed by branched-chain amino acid aminotransferase: BIW12_01420, BIW12_01630.
Enzyme N6-(dihydrolipoyl)lysine => Enzyme N6-(lipoyl)lysine. Enzyme N6-(dihydrolipoyl)lysine + NAD+ <=> Enzyme N6-(lipoyl)lysine + NADH + H+ (R07618, EC 1.8.1.4). Catalysed by dihydrolipoyl dehydrogenase: BIW12_12285, BIW12_13185.
3-Methylcrotonyl-CoA => 3-Methylglutaconyl-CoA. ATP + 3-Methylcrotonyl-CoA + HCO3- <=> ADP + Orthophosphate + 3-Methylglutaconyl-CoA (R04138, EC 6.4.1.4). Catalysed by 3-methylcrotonyl-CoA carboxylase beta subunit: BIW12_15175.
(S)-3-Hydroxy-3-methylglutaryl-CoA => Acetoacetate. (S)-3-Hydroxy-3-methylglutaryl-CoA <=> Acetyl-CoA + Acetoacetate (R01360, EC 4.1.3.4). Catalysed by hydroxymethylglutaryl-CoA lyase: BIW12_04380.
2-Methylacetoacetyl-CoA => Propanoyl-CoA + Acetyl-CoA. Propanoyl-CoA + Acetyl-CoA <=> CoA + 2-Methylacetoacetyl-CoA (R00927, EC 2.3.1.16). Catalysed by acetyl-CoA acyltransferase: BIW12_01355.
Acetyl-CoA <=> Acetoacetyl-CoA. 2 Acetyl-CoA <=> CoA + Acetoacetyl-CoA (R00238, EC 2.3.1.16, 2.3.1.9). Catalysed by acetyl-CoA C-acetyltransferase: BIW12_15655; acetyl-CoA acyltransferase: BIW12_01355.
Acetyl-CoA + Acetoacetyl-CoA => (S)-3-Hydroxy-3-methylglutaryl-CoA. (S)-3-Hydroxy-3-methylglutaryl-CoA + CoA <=> Acetyl-CoA + H2O + Acetoacetyl-CoA (R01978, EC 2.3.3.10). Catalysed by hydroxymethylglutaryl-CoA synthase: BIW12_07560.
Acetoacetate <=> Acetoacetyl-CoA. Succinyl-CoA + Acetoacetate <=> Succinate + Acetoacetyl-CoA (R00410, EC 2.8.3.5). Catalysed by 3-oxoacid CoA-transferase subunit A: BIW12_06685; 3-oxoacid CoA-transferase subunit B: BIW12_06695.
L-Valine <=> 3-Methyl-2-oxobutanoic acid. L-Valine + 2-Oxoglutarate <=> 3-Methyl-2-oxobutanoic acid + L-Glutamate (R01214, EC 2.6.1.42). Catalysed by branched-chain amino acid aminotransferase: BIW12_01420, BIW12_01630.
L-Isoleucine <=> (S)-3-Methyl-2-oxopentanoic acid. L-Isoleucine + 2-Oxoglutarate <=> (S)-3-Methyl-2-oxopentanoic acid + L-Glutamate (R02199, EC 2.6.1.42). Catalysed by branched-chain amino acid aminotransferase: BIW12_01420, BIW12_01630.

This pathway is Valine, leucine and isoleucine degradation - Flavobacterium commune.
KEGG pathway fcm00280
Class: Metabolism > Amino acid metabolism
